MapMan bin: Cellular respiration > oxidative phosphorylation > NADH dehydrogenase complex > non-core modules > beta subcomplex > component NDUFB3
Species: Trochodendron aralioides
Database: MapMan bin assignment (PLAZA 5.0)
Identifier: 2.4.1.4.2.3
Parent bin: Cellular respiration > oxidative phosphorylation > NADH dehydrogenase complex > non-core modules > beta subcomplex

Genes assigned to this bin (1):
- TAR628G1233
